One subsystem of EMBL GEMs Thermosyntropha lipolytica DSM 11003, a genome-scale metabolic model of Thermosyntropha lipolytica DSM 11003: 11 reactions and 11 genes.
The model file names no subsystems; reactions are grouped by the subsystem or pathway that their identifiers have in BiGG, VMH, KEGG or MetaCyc, so a group may be only a fragment of its pathway.

- L-Aspartate + ATP ⇌ 4-Phospho-L-aspartate + ADP in the cytosol. Aspartate kinase (EC 2.7.2.4), encoded by WP_073090413.1 or WP_073092509.1.
- L-Aspartate 4-semialdehyde + NADP+ + Phosphate ⇌ 4-Phospho-L-aspartate + H+ + NADPH in the cytosol. Aspartate-semialdehyde dehydrogenase (EC 1.2.1.11), encoded by WP_073092568.1.
- LL-2,6-Diaminoheptanedioate ⇌ Meso-2,6-Diaminoheptanedioate in the cytosol. Diaminopimelate epimerase (EC 5.1.1.7), no gene assigned.
- Meso-2,6-Diaminoheptanedioate + H+ → CO2 + L-Lysine in the cytosol. Diaminopimelate decarboxylase (EC 4.1.1.20), encoded by WP_073092033.1.
- H+ + L-Lysine → 1,5-Diaminopentane + CO2 in the cytosol. Lysine decarboxylase (EC 4.1.1.18), encoded by WP_073092403.1.
- L-Homoserine + NADP+ ⇌ L-Aspartate 4-semialdehyde + H+ + NADPH in the cytosol. Homoserine dehydrogenase (NADPH) (EC 1.1.1.3), encoded by WP_073090419.1.
- L-Aspartate 4-semialdehyde + Pyruvate → 2,3-Dihydrodipicolinate + H+ + 2 H2O in the cytosol. Dihydrodipicolinate synthase, encoded by WP_073092506.1.
- 2,3-Dihydrodipicolinate + H+ + NADPH → NADP+ + 2,3,4,5-Tetrahydrodipicolinate in the cytosol. Dihydrodipicolinate reductase (NADPH) (EC 1.3.1.26), encoded by WP_073092518.1.
- ATP + L-Homoserine → ADP + H+ + O-Phospho-L-homoserine in the cytosol. Homoserine kinase (EC 2.7.1.39), encoded by WP_073090416.1.
- H2O + O-Phospho-L-homoserine → Phosphate + L-Threonine in the cytosol. Threonine synthase (EC 4.2.3.1), encoded by WP_073093389.1.
- 2-Oxoglutarate + N-Succinyl-LL-2,6-diaminoheptanedioate ⇌ L-Glutamate + N-Succinyl-2-L-amino-6-oxoheptanedioate in the cytosol. Succinyldiaminopimelate transaminase (EC 2.6.1.17), encoded by WP_073089426.1.

Subsystem: Threonine and Lysine Metabolism